XMP biosynthesis via salvage pathway in Anaerocolumna jejuensis DSM 15929

Class: Purine metabolism. Proteins placed by automatic annotation (unreviewed entries).

Sub-pathway: XMP from xanthine
Step 1 of 1: xanthine phosphoribosyltransferase (EC 2.4.2.22). Genes: xpt (SAMN02745136_04621, A0A1M6ZM02)
  XMP + diphosphate = xanthine + 5-phospho-alpha-D-ribose 1-diphosphate [RHEA:10800]
